Aminobenzoate degradation - Methylomonas sp. LW13
KEGG pathway metl00627
Organism: Methylomonas sp. LW13 (Prokaryotes > Bacteria > other Gammaproteobacteria > Methylomonas)
Projected from a reference pathway through KEGG orthologs, so not all of it need apply to this organism.
Class: Metabolism > Xenobiotics biodegradation and metabolism

Reactions
* Benzoyl phosphate => Benzoate. Benzoyl phosphate + H2O <=> Benzoate + Orthophosphate (R01421, EC 3.6.1.7). Catalysed by acylphosphatase: U737_02105.
* Phenol => 4-Hydroxybenzoate. 4-Hydroxybenzoate <=> Phenol + CO2 (R01238, EC 4.1.1.61). Catalysed by flavin prenyltransferase: U737_21905.
* Benzonitrile => Benzoate. Benzonitrile + 2 H2O <=> Benzoate + Ammonia (R05591, EC 3.5.5.1). Catalysed by nitrilase: U737_09335.
* Benzamide => Benzoate. Benzamide + H2O <=> Benzoate + Ammonia (R05590, EC 3.5.1.4). Catalysed by amidase: U737_12670.
